(R)-mevalonate biosynthesis in Cordyceps javanica

Class: Metabolic intermediate biosynthesis. Proteins placed by automatic annotation (unreviewed entries).

Sub-pathway: (R)-mevalonate from acetyl-CoA
Step 3 of 3: hydroxymethylglutaryl-CoA reductase (NADPH) (EC 1.1.1.34). Genes: IF1G_05334 (A0A545VZZ5)
  (R)-mevalonate + 2 NADP(+) + CoA = (3S)-3-hydroxy-3-methylglutaryl-CoA + 2 NADPH + 2 H(+) [RHEA:15989]
